Folate Metabolism in Desulfonatronum lacustre DSM 10312
Subsystem of EMBL GEMs Desulfonatronum lacustre DSM 10312, a genome-scale metabolic model of Desulfonatronum lacustre DSM 10312. It holds 10 reactions and 5 genes.
The model file names no subsystems; reactions are grouped by the subsystem or pathway that their identifiers have in BiGG, VMH, KEGG or MetaCyc, so a group may be only a fragment of its pathway.

- Glycolaldehyde + H2O + NAD+ -> Glycolate + 2 H+ + NADH in the cytosol. Glycolaldehyde dehydrogenase (EC 1.2.1.21), no gene assigned.
- Glycine + NAD+ + 5,6,7,8-Tetrahydrofolate -> CO2 + 5,10-Methylenetetrahydrofolate + NADH + Ammonium in the cytosol. Glycine Cleavage System (EC 2.1.2.10), encoded by WP_028572084.1.
- 5,10-Methylenetetrahydrofolate + NADP+ <-> 5,10-Methenyltetrahydrofolate + NADPH in the cytosol. Methylenetetrahydrofolate dehydrogenase (NADP) (EC 1.5.1.5), encoded by WP_051434839.1.
- H2O + 5,10-Methenyltetrahydrofolate <-> 10-Formyltetrahydrofolate + H+ in the cytosol. Methenyltetrahydrofolate cyclohydrolase (EC 3.5.4.9), encoded by WP_051434839.1.
- H2O + 5,10-Methenyltetrahydrofolate -> 5-Formyltetrahydrofolate + H+ in the cytosol. Tetrahydrofolate aminomethyltransferase (EC 2.1.2.10), encoded by WP_028570984.1.
- 5-Formyltetrahydrofolate + H+ -> H2O + 5,10-Methenyltetrahydrofolate in the cytosol. Aminomethyltransferase (EC 2.1.2.10), encoded by WP_035261727.1.
- 5-Formyltetrahydrofolate + ATP -> ADP + 5,10-Methenyltetrahydrofolate + Phosphate in the cytosol. 5 formethyltetrahydrofolate cyclo ligase (EC 6.3.3.2), encoded by WP_035261727.1.
- 5,10-Methylenetetrahydrofolate + NAD+ -> 5,10-Methenyltetrahydrofolate + NADH in the cytosol. Methylenetetrahydrofolate dehydrogenase  NAD (EC 1.5.1.15), encoded by WP_051434839.1.
- ATP + 2 Amino 4 hydroxy 6 hydroxymethyl 7 8 dihydropteridine -> AMP + H+ + 2 Amino 4 hydroxy 6 hydroxymethyl 7 8 dihydropteridine diphosphate in the cytosol. 2-amino-4-hydroxy-6-hydroxymethyldihydropteridine diphosphokinase, no gene assigned.
- 4-Aminobenzoate + 2 Amino 4 hydroxy 6 hydroxymethyl 7 8 dihydropteridine diphosphate -> Dihydropteroate + Diphosphate in the cytosol. Dihydropteroate synthase (EC 2.5.1.15), encoded by WP_028571377.1.

Genes: WP_028571377.1, WP_035261727.1, WP_028572084.1, WP_051434839.1, WP_028570984.1